L-leucine biosynthesis in Aliarcobacter butzleri RM4018

Class: Amino-acid biosynthesis. Proteins placed by automatic annotation (unreviewed entries).

Sub-pathway: L-leucine from 3-methyl-2-oxobutanoate
Step 3 of 4: 3-isopropylmalate dehydrogenase (EC 1.1.1.85). Genes: leuB (Abu_1013, A8ETJ9)
  (2R,3S)-3-isopropylmalate + NAD(+) = 4-methyl-2-oxopentanoate + CO2 + NADH [RHEA:32271]
Step 4 of 4: branched-chain-amino-acid transaminase (EC 2.6.1.42). Genes: ilvE (Abu_0118, A8ER29)
  L-isoleucine + 2-oxoglutarate = (S)-3-methyl-2-oxopentanoate + L-glutamate [RHEA:24801]
  L-leucine + 2-oxoglutarate = 4-methyl-2-oxopentanoate + L-glutamate [RHEA:18321]
  L-valine + 2-oxoglutarate = 3-methyl-2-oxobutanoate + L-glutamate [RHEA:24813]
